A KEGG organism pathway
Organism: Sphingopyxis macrogoltabida 203 (Prokaryotes > Bacteria > Alphaproteobacteria > Sphingopyxis)
Genes are placed on KEGG's reference pathway by orthology. The organism may not use every step.

Reactions
- Chloroacetaldehyde => Chloroacetic acid. Chloroacetaldehyde + NAD+ + H2O <=> Chloroacetic acid + NADH + H+ (R05286, EC 1.2.1.3). Catalysed by aldehyde dehydrogenase (NAD+): LH19_18800, LH19_12130, LH19_03040, LH19_26610, LH19_08300, LH19_08460, LH19_27255.
- Chloroacetic acid => Glycolate. Chloroacetic acid + H2O <=> Glycolate + Hydrochloric acid (R05287, EC 3.8.1.2, 3.8.1.3). Catalysed by 2-haloacid dehalogenase: LH19_24585, LH19_04435; haloacetate dehalogenase: LH19_04490.
- trans-3-Chloro-2-propene-1-ol => trans-3-Chloroallyl aldehyde. trans-3-Chloro-2-propene-1-ol + NAD+ <=> trans-3-Chloroallyl aldehyde + NADH + H+ (R05233, EC 1.1.1.1). Catalysed by S-(hydroxymethyl)glutathione dehydrogenase / alcohol dehydrogenase: LH19_05605, LH19_23175, LH19_02090; alcohol dehydrogenase, propanol-preferring: LH19_26285, LH19_20480.
- trans-3-Chloroallyl aldehyde => trans-3-Chloroacrylic acid. trans-3-Chloroallyl aldehyde + H2O <=> trans-3-Chloroacrylic acid + 2 H+ (R05237, EC 1.2.1.3). Catalysed by aldehyde dehydrogenase (NAD+): LH19_18800, LH19_12130, LH19_03040, LH19_26610, LH19_08300, LH19_08460, LH19_27255.
- cis-3-Chloro-2-propene-1-ol => cis-3-Chloroallyl aldehyde. cis-3-Chloro-2-propene-1-ol + NAD+ <=> cis-3-Chloroallyl aldehyde + NADH + H+ (R05234, EC 1.1.1.1). Catalysed by S-(hydroxymethyl)glutathione dehydrogenase / alcohol dehydrogenase: LH19_05605, LH19_23175, LH19_02090; alcohol dehydrogenase, propanol-preferring: LH19_26285, LH19_20480.
- cis-3-Chloroallyl aldehyde => cis-3-Chloroacrylic acid. cis-3-Chloroallyl aldehyde + H2O <=> cis-3-Chloroacrylic acid + 2 H+ (R05238, EC 1.2.1.3). Catalysed by aldehyde dehydrogenase (NAD+): LH19_18800, LH19_12130, LH19_03040, LH19_26610, LH19_08300, LH19_08460, LH19_27255.

This pathway is Chloroalkane and chloroalkene degradation - Sphingopyxis macrogoltabida 203.
KEGG pathway smaz00625
Class: Metabolism > Xenobiotics biodegradation and metabolism
